Pathway: Efferocytosis - Lodderomyces beijingensis
KEGG pathway lbg04148
Organism: Lodderomyces beijingensis (Eukaryotes > Fungi > Ascomycetes > Pichiomycetes)
Derived from the reference map by orthology, which does not show that the pathway is active here.
Class: Cellular Processes > Transport and catabolism

## Interactions and regulation (reference wiring, genes placed by orthology)
LODBEIA_P31630 binds LEM3/CDC50.
LODBEIA_P31630 changes state to Phosphatidylserine.
YPT52 binds LODBEIA_P20250 group (LODBEIA_P20250, VPS8, VPS11, VPS16, LODBEIA_P53030, VPS33).
LODBEIA_P58320 inhibits CEK2/CEK1.
LODBEIA_P33720/LODBEIA_P34330/LODBEIA_P37750 changes state to L-Arginine.
VPS11 group (VPS11, VPS16, LODBEIA_P53030, VPS33, LODBEIA_P03580, VPS41) binds YPT7/YPT72.

## Genes
LCB4 (92205841): (RefSeq) uncharacterized protein [K04718; EC 2.7.1.91]
CEK2 (92206917): (RefSeq) uncharacterized protein [K04371; EC 2.7.11.24]
CEK1 (92209159): (RefSeq) uncharacterized protein [K04371; EC 2.7.11.24]
HOG1 (92209848): (RefSeq) uncharacterized protein [K04441; EC 2.7.11.24]
LODBEIA_P58320 (92211028): (RefSeq) uncharacterized protein [K04459; EC 3.1.3.16, 3.1.3.48]
LODBEIA_P31630 (92208359): (RefSeq) uncharacterized protein [K14802; EC 7.6.2.1]
LEM3 (92205663): (RefSeq) uncharacterized protein [K26935]
CDC50 (92210502): (RefSeq) uncharacterized protein [K26935]
RAC1 (92205695): (RefSeq) uncharacterized protein [K04392]
YPT52 (92206506): (RefSeq) uncharacterized protein [K07888]
LODBEIA_P20250 (92207221): (RefSeq) uncharacterized protein [K20177]
VPS8 (92207429): (RefSeq) uncharacterized protein [K20178]
VPS11 (92210468): (RefSeq) uncharacterized protein [K20179]
VPS16 (92207782): (RefSeq) uncharacterized protein [K20180]
LODBEIA_P53030 (92210499): (RefSeq) uncharacterized protein [K20181]
VPS33 (92205338): (RefSeq) uncharacterized protein [K20182]
LODBEIA_P03580 (92205554): (RefSeq) uncharacterized protein [K20183]
VPS41 (92206611): (RefSeq) uncharacterized protein [K20184]
YPT7 (92208097): (RefSeq) uncharacterized protein [K07897; EC 3.6.5.2]
YPT72 (92208946): (RefSeq) uncharacterized protein [K07897; EC 3.6.5.2]
LODBEIA_P33720 (92208568): (RefSeq) uncharacterized protein [K23678]
LODBEIA_P34330 (92208629): (RefSeq) uncharacterized protein [K23678]
LODBEIA_P37750 (92208971): (RefSeq) uncharacterized protein [K23678]
CAR1 (92210605): (RefSeq) uncharacterized protein [K01476; EC 3.5.3.1]
SPE1 (92208247): (RefSeq) uncharacterized protein [K01581; EC 4.1.1.17]
RIP1 (92208739): (RefSeq) uncharacterized protein [K00411; EC 7.1.1.8]
TGL99 (92206589): (RefSeq) uncharacterized protein [K01052; EC 3.1.1.13]
LODBEIA_P45570 (92209753): (RefSeq) uncharacterized protein [K01052; EC 3.1.1.13]
